One subsystem of AGORA 1.03 Staphylococcus caprae C87, a genome-scale metabolic model of Staphylococcus caprae C87: 9 reactions and 11 genes.

- 1-Pyrroline-5-carboxylate + 2 H2O + NAD+ -> L-glutamate(1-) + H+ + NADH in the cytosol. 1-pyrroline-5-carboxylate dehydrogenase (EC 1.2.1.88, 1.5.1.12), encoded by g.1456.peg.1063 or g.1456.peg.1133.
- ATP + L-glutamate(1-) + Ammonium -> ADP + L-glutamine + H+ + phosphate in the cytosol. Glutamine Synthetase (EC 6.3.1.2), encoded by 435838.3.peg.790.
- 2 L-glutamate(1-) + NADP+ <-> 2-Oxoglutarate + L-glutamine + H+ + NADPH in the cytosol. L-Glutamate:NADP+ oxidoreductase (transaminating), encoded by g.1456.peg.559 and g.1456.peg.128.
- 2-Oxoglutarate + D-alanine <-> D-Glutamate + pyruvate in the cytosol. D-alanine transaminase (EC 2.6.1.21), encoded by g.1456.peg.443.
- D-Glutamate <-> L-glutamate(1-) in the cytosol. glutamate racemase (EC 5.1.1.3), encoded by 435838.3.peg.648.
- L-glutamate(1-) + H+ -> 4-Aminobutanoate + CO2 in the cytosol. Glutamate Decarboxylase (EC 4.1.1.15), encoded by g.1456.peg.1275.
- L-glutamate(1-) + H2O + NAD+ -> 2-Oxoglutarate + H+ + NADH + Ammonium in the cytosol. glutamate dehydrogenase (NAD) (EC 1.4.1.2, 1.4.1.3, 1.4.1.4), encoded by 435838.3.peg.463.
- 2-Oxoglutarate + L-glutamine + H+ + NADPH -> 2 L-glutamate(1-) + NADP+ in the cytosol. glutamate synthase (NADPH) (EC 1.4.1.13), encoded by 435838.3.peg.1856 or 435838.3.peg.1857.
- L-Glutamate 5-semialdehyde + H2O + NAD+ -> L-glutamate(1-) + 2 H+ + NADH in the cytosol. 1-pyrroline-5-carboxylate dehydrogenase (EC 1.2.1.88, 1.5.1.12), encoded by g.1456.peg.1063 or g.1456.peg.1133.

Subsystem: Glutamate metabolism